Bacillaene biosynthesis in Pelosinus fermentans B4

Class: Antibiotic biosynthesis. Proteins placed by automatic annotation (unreviewed entries).

Other members. Genes: FB4_2641 (I9B3E8)
